One subsystem of Lachancea_thermotolerans (Yeast-Species-GEMs, models), a genome-scale metabolic model of Lachancea thermotolerans: 47 reactions and 36 genes.

1. 4-hydroxy-L-threonine synthase, EC 4.2.3.1
   4-(phosphonooxy)-L-threonine + H2O -> 4-hydroxy-L-threonine + phosphate  (cytoplasm)
   Genes: THR4 [C5DBY5_LACTC]

2. alanine glyoxylate aminotransferase, EC 2.6.1.44
   glyoxylate + L-alanine -> L-glycine + pyruvate  (cytoplasm)
   Genes: AGX1 [C5DNN3_LACTC]

3. glycine hydroxymethyltransferase, EC 2.1.2.1
   L-serine + THF <-> 5,10-methylenetetrahydrofolate + H2O + L-glycine  (cytoplasm)
   Genes: SHM2 [YLR058C]

4. aspartate kinase, EC 2.7.2.4
   ATP + L-aspartate -> 4-phospho-L-aspartate + ADP  (cytoplasm)
   Genes: HOM3 [C5DBN1_LACTC]

5. aspartate-semialdehyde dehydrogenase, EC 1.2.1.11
   4-phospho-L-aspartate + H+ + NADPH -> L-aspartate 4-semialdehyde + NADP(+) + phosphate  (cytoplasm)
   Genes: HOM2 [C5DMV0_LACTC]

6. homoserine dehydrogenase (NADH), EC 1.1.1.3
   H+ + L-aspartate 4-semialdehyde + NADH -> L-homoserine + NAD  (cytoplasm)
   Genes: HOM6 [C5DFS1_LACTC]

7. homoserine kinase, EC 2.7.1.39
   ATP + L-homoserine -> ADP + H+ + O-phospho-L-homoserine  (cytoplasm)
   Genes: THR1 [C5DM98_LACTC]

8. threonine synthase, EC 4.2.3.1
   H2O + O-phospho-L-homoserine -> L-threonine + phosphate  (cytoplasm)
   Genes: THR4 [C5DBY5_LACTC]

9. L-threonine deaminase, EC 4.3.1.17, 4.3.1.19
   L-threonine -> 2-oxobutanoate + ammonium  (cytoplasm)
   Genes: CHA1 [C5DJY9_LACTC]

10. threonine aldolase, EC 4.1.2.48
   L-threonine -> acetaldehyde + L-glycine  (cytoplasm)
   Genes: GLY1 [C5DDR4_LACTC]

11. homoserine dehydrogenase (NADP), EC 1.1.1.3
   H+ + L-aspartate 4-semialdehyde + NADPH -> L-homoserine + NADP(+)  (cytoplasm)
   Genes: HOM6 [C5DFS1_LACTC]

12. L-allo-threonine dehydrogenase, EC 1.1.1.381
   L-allothreonine + NADP(+) <-> H+ + L-2-amino-3-oxobutanoate + NADPH  (cytoplasm)
   Genes: YMR226C [C5DF83_LACTC]

13. L-serine dehydrogenase, EC 1.1.1.381
   L-serine + NADP(+) -> H+ + L-alpha-formylglycine + NADPH  (cytoplasm)
   Genes: YMR226C [C5DF83_LACTC]

14. diphosphoglyceromutase, EC 5.4.2.11
   1,3-bisphospho-D-glycerate <-> 2,3-bisphospho-D-glyceric acid + H+  (cytoplasm)
   Genes: GPM1 [C5DMB1_LACTC]

15. glycine hydroxymethyltransferase, EC 2.1.2.1
   L-serine + THF <-> 5,10-methylenetetrahydrofolate + H2O + L-glycine  (mitochondrion)
   Genes: SHM1 [C5DNN2_LACTC]

16. 5-aminolevulinate synthase, EC 2.3.1.37
   H+ + L-glycine + succinyl-CoA -> 5-aminolevulinate + CO2 + CoA  (mitochondrion)
   Genes: HEM1 [C5DI86_LACTC]

17. glycine cleavage system, EC 1.4.4.2, 1.8.1.4, 2.1.2.10
   L-glycine + NAD + THF -> 5,10-methylenetetrahydrofolate + ammonium + CO2 + NADH  (mitochondrion)
   Genes: GCV3 [C5DFY8_LACTC] and GCV1 [C5DEC3_LACTC] and LPD1 [C5DBI9_LACTC] and GCV2 [C5E278_LACTC]

18. glycine-cleavage complex (lipoamide), EC 1.4.4.2, 1.8.1.4, 2.1.2.10
   H+ + L-glycine + lipoamide -> CO2 + S(8)-aminomethyldihydrolipoamide  (mitochondrion)
   Genes: GCV3 [C5DFY8_LACTC] and GCV1 [C5DEC3_LACTC] and LPD1 [C5DBI9_LACTC] and GCV2 [C5E278_LACTC]

19. glycine-cleavage system (lipoamide), EC 1.4.4.2, 1.8.1.4, 2.1.2.10
   S(8)-aminomethyldihydrolipoamide + THF -> 5,10-methylenetetrahydrofolate + ammonium + dihydrolipoamide  (mitochondrion)
   Genes: GCV3 [C5DFY8_LACTC] and GCV1 [C5DEC3_LACTC] and LPD1 [C5DBI9_LACTC] and GCV2 [C5E278_LACTC]

20. glycine-cleavage complex (lipoamide), EC 1.2.4.2, 1.4.4.2, 1.8.1.4, 2.1.2.10, 2.3.1.61
   dihydrolipoamide + NAD -> H+ + lipoamide + NADH  (mitochondrion)
   Genes: (GCV3 [C5DFY8_LACTC] and GCV1 [C5DEC3_LACTC] and LPD1 [C5DBI9_LACTC] and GCV2 [C5E278_LACTC]) or (KGD2 [C5DMW4_LACTC] and LPD1 [C5DBI9_LACTC] and KGD1 [C5DMI7_LACTC])

21. oxoglutarate dehydrogenase (lipoamide), EC 1.2.4.2, 1.8.1.4, 2.3.1.61
   2-oxoglutarate + H+ + lipoamide -> CO2 + S(8)-succinyldihydrolipoamide  (mitochondrion)
   Genes: KGD2 [C5DMW4_LACTC] and LPD1 [C5DBI9_LACTC] and KGD1 [C5DMI7_LACTC]

22. oxoglutarate dehydrogenase (dihydrolipoamide S-succinyltransferase), EC 1.2.4.2, 1.8.1.4, 2.3.1.61
   CoA + S(8)-succinyldihydrolipoamide -> dihydrolipoamide + succinyl-CoA  (mitochondrion)
   Genes: KGD2 [C5DMW4_LACTC] and LPD1 [C5DBI9_LACTC] and KGD1 [C5DMI7_LACTC]

23. glycine-cleavage complex (lipoylprotein), EC 1.4.4.2, 1.8.1.4, 2.1.2.10
   H+ + L-glycine + lipoylprotein -> CO2 + S(8)-aminomethyldihydrolipoylprotein  (mitochondrion)
   Genes: GCV3 [C5DFY8_LACTC] and GCV1 [C5DEC3_LACTC] and LPD1 [C5DBI9_LACTC] and GCV2 [C5E278_LACTC]

24. glycine-cleavage complex (lipoylprotein), EC 1.4.4.2, 1.8.1.4, 2.1.2.10
   S(8)-aminomethyldihydrolipoylprotein + THF -> 5,10-methylenetetrahydrofolate + ammonium + dihydrolipoylprotein  (mitochondrion)
   Genes: GCV3 [C5DFY8_LACTC] and GCV1 [C5DEC3_LACTC] and LPD1 [C5DBI9_LACTC] and GCV2 [C5E278_LACTC]

25. glycine-cleavage complex (lipoylprotein), EC 1.4.4.2, 1.8.1.4, 2.1.2.10
   dihydrolipoylprotein + NAD -> H+ + lipoylprotein + NADH  (mitochondrion)
   Genes: GCV3 [C5DFY8_LACTC] and GCV1 [C5DEC3_LACTC] and LPD1 [C5DBI9_LACTC] and GCV2 [C5E278_LACTC]

26. L-allo-threonine aldolase, EC 4.1.2.48
   L-allothreonine -> acetaldehyde + L-glycine  (cytoplasm)
   Genes: GLY1 [C5DDR4_LACTC]

27. L-threonine deaminase, EC 4.3.1.19
   L-threonine -> 2-oxobutanoate + ammonium  (mitochondrion)
   Genes: ILV1 [C5DCQ0_LACTC]

28. phosphoglycerate dehydrogenase, EC 1.1.1.399, 1.1.1.95
   3-phosphonato-D-glycerate(3-) + NAD -> 3-phospho-hydroxypyruvate + H+ + NADH  (cytoplasm)
   Genes: SER3 [YER081W] or SER33 [C5DBS7_LACTC]

29. phosphoserine transaminase, EC 2.6.1.52
   3-phospho-hydroxypyruvate + L-glutamate -> 2-oxoglutarate + 3-phospho-serine  (cytoplasm)
   Genes: SER1 [C5DN86_LACTC]

30. phosphoserine phosphatase (L-serine), EC 3.1.3.3
   3-phospho-serine + H2O -> L-serine + phosphate  (cytoplasm)
   Genes: SER2 [C5DC98_LACTC]

31. cystathionine beta-synthase, EC 4.2.1.22
   L-homocysteine + L-serine -> H2O + L-cystathionine  (cytoplasm)
   Genes: CYS4 [C5DGC1_LACTC]

32. cystathionine g-lyase, EC 4.4.1.1
   H2O + L-cystathionine -> 2-oxobutanoate + ammonium + L-cysteine  (cytoplasm)
   Genes: CYS3 [C5DG64_LACTC]

33. O-succinylhomoserine lyase (L-cysteine), EC 4.4.1.1
   L-cysteine + O-succinyl-L-homoserine <-> H+ + L-cystathionine + succinate  (cytoplasm)
   Genes: YLL058W or YML082W [C5DFU1_LACTC] or CYS3 [C5DG64_LACTC]

34. L-serine deaminase, EC 4.3.1.17, 4.3.1.19
   L-serine -> ammonium + pyruvate  (cytoplasm)
   Genes: CHA1 [C5DJY9_LACTC]

35. tryptophan synthase (indoleglycerol phosphate), EC 4.2.1.20
   1-C-(indol-3-yl)glycerol 3-phosphate + L-serine -> glyceraldehyde 3-phosphate + H2O + L-tryptophan  (cytoplasm)
   Genes: TRP5 [C5DHV1_LACTC]

36. phosphoglycerate mutase, EC 5.4.2.11
   3-phosphonato-D-glycerate(3-) <-> 2-phospho-D-glyceric acid  (cytoplasm)
   Genes: YOR283W [C5DF76_LACTC] or GPM1 [C5DMB1_LACTC]

37. pyruvate dehydrogenase, EC 1.2.4.1, 1.8.1.4, 2.3.1.12
   CoA + NAD + pyruvate -> acetyl-CoA + CO2 + NADH  (mitochondrion)
   Genes: PDB1 [C5E2N9_LACTC] and PDA1 [C5DN45_LACTC] and LPD1 [C5DBI9_LACTC] and PDX1 [C5DCC4_LACTC] and LAT1 [C5DMH5_LACTC]

38. tetrahydrofolate aminomethyltransferase, EC 1.4.4.2, 1.8.1.4, 2.1.2.10
   5,10-methenyl-THF + H2O -> 5-formyltetrahydrofolic acid + H+  (mitochondrion)
   Genes: GCV3 [C5DFY8_LACTC] and GCV1 [C5DEC3_LACTC] and LPD1 [C5DBI9_LACTC] and GCV2 [C5E278_LACTC]

39. sedoheptulose bisphosphatase, EC 3.1.3.37
   sedoheptulose 1,7-bisphosphate -> phosphate + sedoheptulose 7-phosphate  (cytoplasm)
   Genes: SHB17 [C5DKP1_LACTC]

40. PS synthase (1-16:0, 2-16:1), ER membrane, EC 2.7.8.8
   CDP-diacylglycerol (1-16:0, 2-16:1) + L-serine -> H+ + CMP + phosphatidyl-L-serine (1-16:0, 2-16:1)  (endoplasmic reticulum membrane)
   Genes: CHO1 [C5DLM8_LACTC]

41. PS synthase (1-16:1, 2-16:1), ER membrane, EC 2.7.8.8
   CDP-diacylglycerol (1-16:1, 2-16:1) + L-serine -> H+ + CMP + phosphatidyl-L-serine (1-16:1, 2-16:1)  (endoplasmic reticulum membrane)
   Genes: CHO1 [C5DLM8_LACTC]

42. PS synthase (1-18:0, 2-16:1), ER membrane, EC 2.7.8.8
   CDP-diacylglycerol (1-18:0, 2-16:1) + L-serine -> H+ + CMP + phosphatidyl-L-serine (1-18:0, 2-16:1)  (endoplasmic reticulum membrane)
   Genes: CHO1 [C5DLM8_LACTC]

43. PS synthase (1-18:1, 2-16:1), ER membrane, EC 2.7.8.8
   CDP-diacylglycerol (1-18:1, 2-16:1) + L-serine -> H+ + CMP + phosphatidyl-L-serine (1-18:1, 2-16:1)  (endoplasmic reticulum membrane)
   Genes: CHO1 [C5DLM8_LACTC]

44. PS synthase (1-16:0, 2-18:1), ER membrane, EC 2.7.8.8
   CDP-diacylglycerol (1-16:0, 2-18:1) + L-serine -> H+ + CMP + phosphatidyl-L-serine (1-16:0, 2-18:1)  (endoplasmic reticulum membrane)
   Genes: CHO1 [C5DLM8_LACTC]

45. PS synthase (1-16:1, 2-18:1), ER membrane, EC 2.7.8.8
   CDP-diacylglycerol (1-16:1, 2-18:1) + L-serine -> H+ + CMP + phosphatidyl-L-serine (1-16:1, 2-18:1)  (endoplasmic reticulum membrane)
   Genes: CHO1 [C5DLM8_LACTC]

46. PS synthase (1-18:0, 2-18:1), ER membrane, EC 2.7.8.8
   CDP-diacylglycerol (1-18:0, 2-18:1) + L-serine -> H+ + CMP + phosphatidyl-L-serine (1-18:0, 2-18:1)  (endoplasmic reticulum membrane)
   Genes: CHO1 [C5DLM8_LACTC]

47. PS synthase (1-18:1, 2-18:1), ER membrane, EC 2.7.8.8
   CDP-diacylglycerol (1-18:1, 2-18:1) + L-serine -> H+ + CMP + phosphatidyl-L-serine (1-18:1, 2-18:1)  (endoplasmic reticulum membrane)
   Genes: CHO1 [C5DLM8_LACTC]

Subsystem: Glycine, serine and threonine metabolism